Organism: Malus domestica
Source: MapMan bin assignment (PLAZA 5.0)

TFIIa basal factor heterodimer (3):
MD11G1094800 MD03G1086200 MD08G1203900

Basal factor (4):
MD06G1184900, MD12G1075300, MD14G1073800, MD14G1190800

TFIIe basal factor heterodimer (5):
MD14G1098300, MD14G1026100, MD14G1221400, MD06G1076900, MD06G1210700

TFIIf basal factor heterodimer (7):
MD01G1111000, MD05G1357300, MD07G1177200, MD08G1022300, MD10G1331000, MD15G1019500, MD15G1019600

TFIIh basal factor complex (17):
MD03G1112800, MD03G1266200, MD04G1245800, MD05G1314300, MD06G1064000, MD06G1087900, MD06G1222900, MD08G1246300, MD10G1295600, MD11G1132000, MD11G1286800, MD12G1192500, MD12G1217300, MD14G1232000, MD15G1148500, MD15G1351400, MD15G1441400

TATA box-binding protein (TBP) regulation (6):
MD02G1273400, MD03G1000900, MD06G1209300, MD07G1042300, MD11G1000100, MD14G1219800

SNAP snRNA factor complex (4):
MD15G1345500, MD14G1233900, MD05G1013300, MD17G1131000

MapMan bin: RNA biosynthesis > RNA polymerase II-dependent transcription > transcription initiation
Identifier: 15.3.3
Parent bin: RNA biosynthesis > RNA polymerase II-dependent transcription
Child terms with annotated genes: RNA biosynthesis > RNA polymerase II-dependent transcription > transcription initiation > TFIIa basal transcription factor heterodimer (3); RNA biosynthesis > RNA polymerase II-dependent transcription > transcription initiation > basal transcription factor (TFIIb) (4); RNA biosynthesis > RNA polymerase II-dependent transcription > transcription initiation > TFIIe basal transcription factor heterodimer (5); RNA biosynthesis > RNA polymerase II-dependent transcription > transcription initiation > TFIIf basal transcription factor heterodimer (7); RNA biosynthesis > RNA polymerase II-dependent transcription > transcription initiation > TFIIh basal transcription factor complex (17); RNA biosynthesis > RNA polymerase II-dependent transcription > transcription initiation > TATA box-binding protein (TBP) regulation (6); RNA biosynthesis > RNA polymerase II-dependent transcription > transcription initiation > SNAP snRNA transcription factor complex (4)
